Organism: Cucumis sativus L.
Source: MapMan bin assignment (PLAZA 5.0)

Genes assigned to this bin (1):
- CsaV3_3G006740

MapMan bin: Secondary metabolism > terpenoids > methylerythritol phosphate (MEP) pathway > 4-diphosphocytidyl-2-C-methyl-D-erythritol synthase
Identifier: 9.1.2.4
Parent bin: Secondary metabolism > terpenoids > methylerythritol phosphate (MEP) pathway
